Organism: Lolium perenne
Source: MapMan bin assignment (PLAZA 5.0)

Genes assigned to this bin (1):
- V3.Lp_chr2_0G2840

MapMan bin: Cytoskeleton organisation > microfilament network > actin polymerisation > actin capping protein heterodimer > component alpha
Identifier: 20.2.2.7.1
Parent bin: Cytoskeleton organisation > microfilament network > actin polymerisation > actin capping protein heterodimer
